Xylan degradation in Streptomyces toyocaensis

Class: Glycan degradation. Proteins placed by automatic annotation (unreviewed entries).

Other members. Genes: BU52_03140 (A0A081XZT6)
